Glycerophospholipid metabolism in Acidovorax avenae subsp avenae ATCC 19860 (part 2 of 2)
Subsystem of EMBL GEMs Acidovorax avenae subsp avenae ATCC 19860, a genome-scale metabolic model of Acidovorax avenae subsp avenae ATCC 19860. It holds 169 reactions and 21 genes.
The model file names no subsystems; reactions are grouped by the subsystem or pathway that their identifiers have in BiGG, VMH, KEGG or MetaCyc, so a group may be only a fragment of its pathway.

reaction | equation | compartment | EC | gene rule | PMID
2AGPGAT161: 2-acyl-glycerophospho-glycerol acyltransferase (n-C16:1) | 2-Acyl-sn-glycero-3-phosphoglycerol (n-C16:1) + ATP + Hexadecenoate (n-C16:1) -> AMP + Phosphatidylglycerol (dihexadec-9-enoyl, n-C16:1) + Diphosphate | cytosol | - | WP_013596741.1 | -
LPLIPAL2A180: Lysophospholipase L2 (2-acylglycerophosphotidate, n-C18:0) | 2-octadecanoyl-sn-glycerol 3-phosphate + H2O -> Glycerol 3-phosphate + 2 H+ + Octadecanoate (n-C18:0) | cytosol | 3.1.1.5 | - | -
2AGPEAT180: 2-acyl-glycerophospho-ethanolamine acyltransferase (n-C18:0) | 2-Acyl-sn-glycero-3-phosphoethanolamine (n-C18:0) + ATP + Octadecanoate (n-C18:0) -> AMP + Phosphatidylethanolamine (dioctadecanoyl, n-C18:0) + Diphosphate | cytosol | 2.3.1.40 | WP_013596741.1 | -
2AGPGAT180: 2-acyl-glycerophospho-glycerol acyltransferase (n-C18:0) | 2-Acyl-sn-glycero-3-phosphoglycerol (n-C18:0) + ATP + Octadecanoate (n-C18:0) -> AMP + Phosphatidylglycerol (dioctadecanoyl, n-C18:0) + Diphosphate | cytosol | - | WP_013596741.1 | -
LPLIPAL2A181: Lysophospholipase L2 (2-acylglycerophosphotidate, n-C18:1) | 2-octadec-11-enoyl-sn-glycerol 3-phosphate + H2O -> Glycerol 3-phosphate + 2 H+ + Octadecenoate (n-C18:1) | cytosol | - | - | -
2AGPEAT181: 2-acyl-glycerophospho-ethanolamine acyltransferase (n-C18:1) | 2-Acyl-sn-glycero-3-phosphoethanolamine (n-C18:1) + ATP + Octadecenoate (n-C18:1) -> AMP + Phosphatidylethanolamine (dioctadec-11-enoyl, n-C18:1) + Diphosphate | cytosol | - | WP_013596741.1 | -
2AGPGAT181: 2-acyl-glycerophospho-glycerol acyltransferase (n-C18:1) | 2-Acyl-sn-glycero-3-phosphoglycerol (n-C18:1) + ATP + Octadecenoate (n-C18:1) -> AMP + Phosphatidylglycerol (dioctadec-11-enoyl, n-C18:1) + Diphosphate | cytosol | - | WP_013596741.1 | -
LPLIPAL2E160: Lysophospholipase L2 (2-acylglycerophosphoethanolamine, n-C16:0) | 2-Acyl-sn-glycero-3-phosphoethanolamine (n-C16:0) + H2O -> Sn-Glycero-3-phosphoethanolamine + H+ + Hexadecanoate (n-C16:0) | cytosol | 3.1.1.5 | WP_013596304.1 | -
GPDDA2: Glycerophosphodiester phosphodiesterase (Glycerophosphoethanolamine) | Sn-Glycero-3-phosphoethanolamine + H2O -> Ethanolamine + Glycerol 3-phosphate + H+ | cytosol | 3.1.4.46 | WP_013595957.1 or WP_085944760.1 | -
LPLIPAL2E180: Lysophospholipase L2 (2-acylglycerophosphoethanolamine, n-C18:0) | 2-Acyl-sn-glycero-3-phosphoethanolamine (n-C18:0) + H2O -> Sn-Glycero-3-phosphoethanolamine + H+ + Octadecanoate (n-C18:0) | cytosol | 3.1.1.5 | WP_013596304.1 | -
PGPP120pp: Phosphatidylglycerol phosphate phosphatase (periplasm, n-C14:0) | H2O + Phosphatidylglycerophosphate (didodecanoyl, n-C12:0) -> Phosphatidylglycerol (didodecanoyl, n-C12:0) + Phosphate | periplasm | 3.1.3.27 | WP_013592985.1 | -
PLIPA1G120pp: Phospholipase A1 (phosphatidylglycerol, n-C12:0) (periplasm) | H2O + Phosphatidylglycerol (didodecanoyl, n-C12:0) -> 2-Acyl-sn-glycero-3-phosphoglycerol (n-C12:0) + Dodecanoate (n-C12:0) + H+ | periplasm | - | WP_013596722.1 | -
PLIPA2G120pp: Phospholipase A2 (phosphatidylglycerol, n-C12:0) (periplasm) | H2O + Phosphatidylglycerol (didodecanoyl, n-C12:0) -> 1-Acyl-sn-glycero-3-phosphoglycerol (n-C12:0) + Dodecanoate (n-C12:0) + H+ | periplasm | - | WP_013596722.1 | -
LPLIPAL1G120pp: Lysophospholipase L1 (2-acylglycerophosphoglycerol, n-C12:0) (periplasm) | 1-Acyl-sn-glycero-3-phosphoglycerol (n-C12:0) + H2O -> Dodecanoate (n-C12:0) + Glycerophosphoglycerol + H+ | periplasm | - | WP_013594686.1 | -
PGPP140pp: Phosphatidylglycerol phosphate phosphatase (periplasm, n-C14:0) | H2O + Phosphatidylglycerophosphate (ditetradecanoyl, n-C14:0) -> Phosphatidylglycerol (ditetradecanoyl, n-C14:0) + Phosphate | periplasm | - | WP_013592985.1 | -
PLIPA1G140pp: Phospholipase A1 (phosphatidylglycerol, n-C14:0) (periplasm) | H2O + Phosphatidylglycerol (ditetradecanoyl, n-C14:0) -> 2-Acyl-sn-glycero-3-phosphoglycerol (n-C14:0) + H+ + Tetradecanoate (n-C14:0) | periplasm | - | WP_013596722.1 | -
PLIPA2G140pp: Phospholipase A2 (phosphatidylglycerol, n-C14:0) (periplasm) | H2O + Phosphatidylglycerol (ditetradecanoyl, n-C14:0) -> 1-Acyl-sn-glycero-3-phosphoglycerol (n-C14:0) + H+ + Tetradecanoate (n-C14:0) | periplasm | - | WP_013596722.1 | -
LPLIPAL1G140pp: Lysophospholipase L1 (2-acylglycerophosphoglycerol, n-C14:0) (periplasm) | 1-Acyl-sn-glycero-3-phosphoglycerol (n-C14:0) + H2O -> Glycerophosphoglycerol + H+ + Tetradecanoate (n-C14:0) | periplasm | - | WP_013594686.1 | -
PGPP141pp: Phosphatidylglycerol phosphate phosphatase (periplasm, n-C14:1) | H2O + Phosphatidylglycerophosphate (ditetradec-7-enoyl, n-C14:1) -> Phosphatidylglycerol (ditetradec-7-enoyl, n-C14:1) + Phosphate | periplasm | - | WP_013592985.1 | -
PLIPA1G141pp: Phospholipase A1 (phosphatidylglycerol, n-C14:1) (periplasm) | H2O + Phosphatidylglycerol (ditetradec-7-enoyl, n-C14:1) -> 2-Acyl-sn-glycero-3-phosphoglycerol (n-C14:1) + H+ + Tetradecenoate (n-C14:1) | periplasm | - | WP_013596722.1 | -
PLIPA2G141pp: Phospholipase A2 (phosphatidylglycerol, n-C14:1) (periplasm) | H2O + Phosphatidylglycerol (ditetradec-7-enoyl, n-C14:1) -> 1-Acyl-sn-glycero-3-phosphoglycerol (n-C14:1) + H+ + Tetradecenoate (n-C14:1) | periplasm | - | WP_013596722.1 | -
LPLIPAL1G141pp: Lysophospholipase L1 (2-acylglycerophosphoglycerol, n-C14:1) (periplasm) | 1-Acyl-sn-glycero-3-phosphoglycerol (n-C14:1) + H2O -> Glycerophosphoglycerol + H+ + Tetradecenoate (n-C14:1) | periplasm | - | WP_013594686.1 | -
PGPP160pp: Phosphatidylglycerol phosphate phosphatase (periplasm, n-C16:0) | H2O + Phosphatidylglycerophosphate (dihexadecanoyl, n-C16:0) -> Phosphatidylglycerol (dihexadecanoyl, n-C16:0) + Phosphate | periplasm | 3.1.3.27 | WP_013592985.1 | -
PLIPA1G160pp: Phospholipase A1 (phosphatidylglycerol, n-C16:0) (periplasm) | H2O + Phosphatidylglycerol (dihexadecanoyl, n-C16:0) -> 2-Acyl-sn-glycero-3-phosphoglycerol (n-C16:0) + H+ + Hexadecanoate (n-C16:0) | periplasm | - | WP_013596722.1 | -
PLIPA2G160pp: Phospholipase A2 (phosphatidylglycerol, n-C16:0) (periplasm) | H2O + Phosphatidylglycerol (dihexadecanoyl, n-C16:0) -> 1-Acyl-sn-glycero-3-phosphoglycerol (n-C16:0) + H+ + Hexadecanoate (n-C16:0) | periplasm | - | WP_013596722.1 | -
LPLIPAL1G160pp: Lysophospholipase L1 (2-acylglycerophosphoglycerol, n-C16:0) (periplasm) | 1-Acyl-sn-glycero-3-phosphoglycerol (n-C16:0) + H2O -> Glycerophosphoglycerol + H+ + Hexadecanoate (n-C16:0) | periplasm | - | WP_013594686.1 | -
PGPP161pp: Phosphatidylglycerol phosphate phosphatase (periplasm, n-C16:1) | H2O + Phosphatidylglycerophosphate (dihexadec-9-enoyl, n-C16:1) -> Phosphatidylglycerol (dihexadec-9-enoyl, n-C16:1) + Phosphate | periplasm | 3.1.3.27 | WP_013592985.1 | -
PLIPA1G161pp: Phospholipase A1 (phosphatidylglycerol, n-C16:1) (periplasm) | H2O + Phosphatidylglycerol (dihexadec-9-enoyl, n-C16:1) -> 2-Acyl-sn-glycero-3-phosphoglycerol (n-C16:1) + H+ + Hexadecenoate (n-C16:1) | periplasm | - | WP_013596722.1 | -
PLIPA2G161pp: Phospholipase A2 (phosphatidylglycerol, n-C16:1) (periplasm) | H2O + Phosphatidylglycerol (dihexadec-9-enoyl, n-C16:1) -> 1-Acyl-sn-glycero-3-phosphoglycerol (n-C16:1) + H+ + Hexadecenoate (n-C16:1) | periplasm | - | WP_013596722.1 | -
LPLIPAL1G161pp: Lysophospholipase L1 (2-acylglycerophosphoglycerol, n-C16:1) (periplasm) | 1-Acyl-sn-glycero-3-phosphoglycerol (n-C16:1) + H2O -> Glycerophosphoglycerol + H+ + Hexadecenoate (n-C16:1) | periplasm | - | WP_013594686.1 | -
PGPP180pp: Phosphatidylglycerol phosphate phosphatase (periplasm, n-C18:0) | H2O + Phosphatidylglycerophosphate (dioctadecanoyl, n-C18:0) -> Phosphatidylglycerol (dioctadecanoyl, n-C18:0) + Phosphate | periplasm | 3.1.3.27 | WP_013592985.1 | -
PLIPA1G180pp: Phospholipase A1 (phosphatidylglycerol, n-C18:0) (periplasm) | H2O + Phosphatidylglycerol (dioctadecanoyl, n-C18:0) -> 2-Acyl-sn-glycero-3-phosphoglycerol (n-C18:0) + H+ + Octadecanoate (n-C18:0) | periplasm | - | WP_013596722.1 | -
PLIPA2G180pp: Phospholipase A2 (phosphatidylglycerol, n-C18:0) (periplasm) | H2O + Phosphatidylglycerol (dioctadecanoyl, n-C18:0) -> 1-Acyl-sn-glycero-3-phosphoglycerol (n-C18:0) + H+ + Octadecanoate (n-C18:0) | periplasm | - | WP_013596722.1 | -
LPLIPAL1G180pp: Lysophospholipase L1 (2-acylglycerophosphoglycerol, n-C18:0) (periplasm) | 1-Acyl-sn-glycero-3-phosphoglycerol (n-C18:0) + H2O -> Glycerophosphoglycerol + H+ + Octadecanoate (n-C18:0) | periplasm | - | WP_013594686.1 | -
PGPP181pp: Phosphatidylglycerol phosphate phosphatase (periplasm, n-C18:1) | H2O + Phosphatidylglycerophosphate (dioctadec-11-enoyl, n-C18:1) -> Phosphatidylglycerol (dioctadec-11-enoyl, n-C18:1) + Phosphate | periplasm | 3.1.3.27 | WP_013592985.1 | -
PLIPA1G181pp: Phospholipase A1 (phosphatidylglycerol, n-C18:1) (periplasm) | H2O + Phosphatidylglycerol (dioctadec-11-enoyl, n-C18:1) -> 2-Acyl-sn-glycero-3-phosphoglycerol (n-C18:1) + H+ + Octadecenoate (n-C18:1) | periplasm | - | WP_013596722.1 | -
PLIPA2G181pp: Phospholipase A2 (phosphatidylglycerol, n-C18:1) (periplasm) | H2O + Phosphatidylglycerol (dioctadec-11-enoyl, n-C18:1) -> 1-Acyl-sn-glycero-3-phosphoglycerol (n-C18:1) + H+ + Octadecenoate (n-C18:1) | periplasm | - | WP_013596722.1 | -
LPLIPAL1G181pp: Lysophospholipase L1 (2-acylglycerophosphoglycerol, n-C18:1) (periplasm) | 1-Acyl-sn-glycero-3-phosphoglycerol (n-C18:1) + H2O -> Glycerophosphoglycerol + H+ + Octadecenoate (n-C18:1) | periplasm | - | WP_013594686.1 | -
PLIPA1A120pp: Phospholipase A1 (phosphatidate, n-C12:0) (periplasm) | H2O + 1,2-didodecanoyl-sn-glycerol 3-phosphate -> 2-dodecanoyl-sn-glycerol 3-phosphate + Dodecanoate (n-C12:0) | periplasm | 3.1.1.32 | WP_013596722.1 | -
PLIPA1A140pp: Phospholipase A1 (phosphatidate, n-C14:0) (periplasm) | H2O + 1,2-ditetradecanoyl-sn-glycerol 3-phosphate -> 2-tetradecanoyl-sn-glycerol 3-phosphate + Tetradecanoate (n-C14:0) | periplasm | 3.1.1.32 | WP_013596722.1 | -
PLIPA1A141pp: Phospholipase A1 (phosphatidate, n-C14:1) (periplasm) | H2O + 1,2-ditetradec-7-enoyl-sn-glycerol 3-phosphate -> 2-tetradec-7-enoyl-sn-glycerol 3-phosphate + Tetradecenoate (n-C14:1) | periplasm | 3.1.1.32 | WP_013596722.1 | -
PLIPA1A160pp: Phospholipase A1 (phosphatidate, n-C16:0) (periplasm) | H2O + 1,2-dihexadecanoyl-sn-glycerol 3-phosphate -> 2-hexadecanoyl-sn-glycerol 3-phosphate + Hexadecanoate (n-C16:0) | periplasm | 3.1.1.32 | WP_013596722.1 | -
PLIPA1A161pp: Phospholipase A1 (phosphatidate, n-C16:1) (periplasm) | H2O + 1,2-dihexadec-9-enoyl-sn-glycerol 3-phosphate -> 2-hexadec-9-enoyl-sn-glycerol 3-phosphate + Hexadecenoate (n-C16:1) | periplasm | - | WP_013596722.1 | -
PLIPA1A180pp: Phospholipase A1 (phosphatidate, n-C18:0) (periplasm) | H2O + 1,2-dioctadecanoyl-sn-glycerol 3-phosphate -> 2-octadecanoyl-sn-glycerol 3-phosphate + Octadecanoate (n-C18:0) | periplasm | 3.1.1.32 | WP_013596722.1 | -
PLIPA1A181pp: Phospholipase A1 (phosphatidate, n-C18:1) (periplasm) | H2O + 1,2-dioctadec-11-enoyl-sn-glycerol 3-phosphate -> 2-octadec-11-enoyl-sn-glycerol 3-phosphate + Octadecenoate (n-C18:1) | periplasm | - | WP_013596722.1 | -
PLIPA1E120pp: Phospholipase A1 (phosphatidylethanolamine, n-C12:0) (periplasm) | H2O + Phosphatidylethanolamine (didodecanoyl, n-C12:0) -> 2-Acyl-sn-glycero-3-phosphoethanolamine (n-C12:0) + Dodecanoate (n-C12:0) + H+ | periplasm | - | WP_013596722.1 | -
PLIPA1E140pp: Phospholipase A1 (phosphatidylethanolamine, n-C14:0) (periplasm) | H2O + Phosphatidylethanolamine (ditetradecanoyl, n-C14:0) -> 2-Acyl-sn-glycero-3-phosphoethanolamine (n-C14:0) + H+ + Tetradecanoate (n-C14:0) | periplasm | - | WP_013596722.1 | -
PLIPA1E141pp: Phospholipase A1 (phosphatidylethanolamine, n-C14:1) (periplasm) | H2O + Phosphatidylethanolamine (ditetradec-7-enoyl, n-C14:1) -> 2-Acyl-sn-glycero-3-phosphoethanolamine (n-C14:1) + H+ + Tetradecenoate (n-C14:1) | periplasm | - | WP_013596722.1 | -
PLIPA1E160pp: Phospholipase A1 (phosphatidylethanolamine, n-C16:0) (periplasm) | H2O + Phosphatidylethanolamine (dihexadecanoyl, n-C16:0) -> 2-Acyl-sn-glycero-3-phosphoethanolamine (n-C16:0) + H+ + Hexadecanoate (n-C16:0) | periplasm | 3.1.1.32 | WP_013596722.1 | -
PLIPA1E161pp: Phospholipase A1 (phosphatidylethanolamine, n-C16:1) (periplasm) | H2O + Phosphatidylethanolamine (dihexadec-9enoyl, n-C16:1) -> 2-Acyl-sn-glycero-3-phosphoethanolamine (n-C16:1) + H+ + Hexadecenoate (n-C16:1) | periplasm | - | WP_013596722.1 | -
PLIPA1E180pp: Phospholipase A1 (phosphatidylethanolamine, n-C18:0) (periplasm) | H2O + Phosphatidylethanolamine (dioctadecanoyl, n-C18:0) -> 2-Acyl-sn-glycero-3-phosphoethanolamine (n-C18:0) + H+ + Octadecanoate (n-C18:0) | periplasm | 3.1.1.32 | WP_013596722.1 | -
PLIPA1E181pp: Phospholipase A1 (phosphatidylethanolamine, n-C18:1) (periplasm) | H2O + Phosphatidylethanolamine (dioctadec-11-enoyl, n-C18:1) -> 2-Acyl-sn-glycero-3-phosphoethanolamine (n-C18:1) + H+ + Octadecenoate (n-C18:1) | periplasm | - | WP_013596722.1 | -
PLIPA2A120pp: Phospholipase A2 (phosphatidate, n-C12:0) (periplasm) | H2O + 1,2-didodecanoyl-sn-glycerol 3-phosphate -> 1-dodecanoyl-sn-glycerol 3-phosphate + Dodecanoate (n-C12:0) + H+ | periplasm | 3.1.1.4 | WP_013596722.1 | -
LPLIPAL1A120pp: Lysophospholipase L1 (2-acylglycerophosphotidate, n-C12:0) (periplasm) | 1-dodecanoyl-sn-glycerol 3-phosphate + H2O -> Dodecanoate (n-C12:0) + Glycerol 3-phosphate + H+ | periplasm | 3.1.1.5 | WP_013594686.1 | -
PLIPA2A140pp: Phospholipase A2 (phosphatidate, n-C14:0) (periplasm) | H2O + 1,2-ditetradecanoyl-sn-glycerol 3-phosphate -> 1-tetradecanoyl-sn-glycerol 3-phosphate + H+ + Tetradecanoate (n-C14:0) | periplasm | 3.1.1.4 | WP_013596722.1 | -
LPLIPAL1A140pp: Lysophospholipase L1 (2-acylglycerophosphotidate, n-C14:0) (periplasm) | 1-tetradecanoyl-sn-glycerol 3-phosphate + H2O -> Glycerol 3-phosphate + H+ + Tetradecanoate (n-C14:0) | periplasm | 3.1.1.5 | WP_013594686.1 | -
PLIPA2A141pp: Phospholipase A2 (phosphatidate, n-C14:1) (periplasm) | H2O + 1,2-ditetradec-7-enoyl-sn-glycerol 3-phosphate -> 1-tetradec-7-enoyl-sn-glycerol 3-phosphate + H+ + Tetradecenoate (n-C14:1) | periplasm | 3.1.1.4 | WP_013596722.1 | -
LPLIPAL1A141pp: Lysophospholipase L1 (2-acylglycerophosphotidate, n-C14:1) (periplasm) | 1-tetradec-7-enoyl-sn-glycerol 3-phosphate + H2O -> Glycerol 3-phosphate + H+ + Tetradecenoate (n-C14:1) | periplasm | 3.1.1.5 | WP_013594686.1 | -
PLIPA2A160pp: Phospholipase A2 (phosphatidate, n-C16:0) (periplasm) | H2O + 1,2-dihexadecanoyl-sn-glycerol 3-phosphate -> 1-hexadecanoyl-sn-glycerol 3-phosphate + H+ + Hexadecanoate (n-C16:0) | periplasm | 3.1.1.4 | WP_013596722.1 | -
LPLIPAL1A160pp: Lysophospholipase L1 (2-acylglycerophosphotidate, n-C16:0) (periplasm) | 1-hexadecanoyl-sn-glycerol 3-phosphate + H2O -> Glycerol 3-phosphate + H+ + Hexadecanoate (n-C16:0) | periplasm | 3.1.1.5 | WP_013594686.1 | -
PLIPA2A161pp: Phospholipase A2 (phosphatidate, n-C16:1) (periplasm) | H2O + 1,2-dihexadec-9-enoyl-sn-glycerol 3-phosphate -> 1-hexadec-9-enoyl-sn-glycerol 3-phosphate + H+ + Hexadecenoate (n-C16:1) | periplasm | - | WP_013596722.1 | -
LPLIPAL1A161pp: Lysophospholipase L1 (2-acylglycerophosphotidate, n-C16:1) (periplasm) | 1-hexadec-9-enoyl-sn-glycerol 3-phosphate + H2O -> Glycerol 3-phosphate + H+ + Hexadecenoate (n-C16:1) | periplasm | - | WP_013594686.1 | -
PLIPA2A180pp: Phospholipase A2 (phosphatidate, n-C18:0) (periplasm) | H2O + 1,2-dioctadecanoyl-sn-glycerol 3-phosphate -> 1-octadecanoyl-sn-glycerol 3-phosphate + H+ + Octadecanoate (n-C18:0) | periplasm | 3.1.1.4 | WP_013596722.1 | -
LPLIPAL1A180pp: Lysophospholipase L1 (2-acylglycerophosphotidate, n-C18:0) (periplasm) | 1-octadecanoyl-sn-glycerol 3-phosphate + H2O -> Glycerol 3-phosphate + H+ + Octadecanoate (n-C18:0) | periplasm | 3.1.1.5 | WP_013594686.1 | -
PLIPA2A181pp: Phospholipase A2 (phosphatidate, n-C18:1) (periplasm) | H2O + 1,2-dioctadec-11-enoyl-sn-glycerol 3-phosphate -> 1-octadec-11-enoyl-sn-glycerol 3-phosphate + H+ + Octadecenoate (n-C18:1) | periplasm | - | WP_013596722.1 | -
LPLIPAL1A181pp: Lysophospholipase L1 (2-acylglycerophosphotidate, n-C18:1) (periplasm) | 1-octadec-11-enoyl-sn-glycerol 3-phosphate + H2O -> Glycerol 3-phosphate + H+ + Octadecenoate (n-C18:1) | periplasm | - | WP_013594686.1 | -
PLIPA2E120pp: Phospholipase A2 (phosphatidylethanolamine, n-C12:0) (periplasm) | H2O + Phosphatidylethanolamine (didodecanoyl, n-C12:0) -> 1-Acyl-sn-glycero-3-phosphoethanolamine (n-C12:0) + Dodecanoate (n-C12:0) + H+ | periplasm | - | WP_013596722.1 | -
LPLIPAL1E120pp: Lysophospholipase L1 (2-acylglycerophosphoethanolamine, n-C12:0) (periplasm) | 1-Acyl-sn-glycero-3-phosphoethanolamine (n-C12:0) + H2O -> Dodecanoate (n-C12:0) + Sn-Glycero-3-phosphoethanolamine + H+ | periplasm | - | WP_013594686.1 | -
PLIPA2E140pp: Phospholipase A2 (phosphatidylethanolamine, n-C14:0) (periplasm) | H2O + Phosphatidylethanolamine (ditetradecanoyl, n-C14:0) -> 1-Acyl-sn-glycero-3-phosphoethanolamine (n-C14:0) + H+ + Tetradecanoate (n-C14:0) | periplasm | - | WP_013596722.1 | -
LPLIPAL1E140pp: Lysophospholipase L1 (2-acylglycerophosphoethanolamine, n-C14:0) (periplasm) | 1-Acyl-sn-glycero-3-phosphoethanolamine (n-C14:0) + H2O -> Sn-Glycero-3-phosphoethanolamine + H+ + Tetradecanoate (n-C14:0) | periplasm | - | WP_013594686.1 | -
PLIPA2E141pp: Phospholipase A2 (phosphatidylethanolamine, n-C14:1) (periplasm) | H2O + Phosphatidylethanolamine (ditetradec-7-enoyl, n-C14:1) -> 1-Acyl-sn-glycero-3-phosphoethanolamine (n-C14:1) + H+ + Tetradecenoate (n-C14:1) | periplasm | - | WP_013596722.1 | -
LPLIPAL1E141pp: Lysophospholipase L1 (2-acylglycerophosphoethanolamine, n-C14:1) (periplasm) | 1-Acyl-sn-glycero-3-phosphoethanolamine (n-C14:1) + H2O -> Sn-Glycero-3-phosphoethanolamine + H+ + Tetradecenoate (n-C14:1) | periplasm | - | WP_013594686.1 | -
PLIPA2E160pp: Phospholipase A2 (phosphatidylethanolamine, n-C16:0) (periplasm) | H2O + Phosphatidylethanolamine (dihexadecanoyl, n-C16:0) -> 1-Acyl-sn-glycero-3-phosphoethanolamine (n-C16:0) + H+ + Hexadecanoate (n-C16:0) | periplasm | - | WP_013596722.1 | -
LPLIPAL1E160pp: Lysophospholipase L1 (2-acylglycerophosphoethanolamine, n-C16:0) (periplasm) | 1-Acyl-sn-glycero-3-phosphoethanolamine (n-C16:0) + H2O -> Sn-Glycero-3-phosphoethanolamine + H+ + Hexadecanoate (n-C16:0) | periplasm | - | WP_013594686.1 | -
PLIPA2E161pp: Phospholipase A2 (phosphatidylethanolamine, n-C16:1) (periplasm) | H2O + Phosphatidylethanolamine (dihexadec-9enoyl, n-C16:1) -> 1-Acyl-sn-glycero-3-phosphoethanolamine (n-C16:1) + H+ + Hexadecenoate (n-C16:1) | periplasm | - | WP_013596722.1 | -
LPLIPAL1E161pp: Lysophospholipase L1 (2-acylglycerophosphoethanolamine, n-C16:1) (periplasm) | 1-Acyl-sn-glycero-3-phosphoethanolamine (n-C16:1) + H2O -> Sn-Glycero-3-phosphoethanolamine + H+ + Hexadecenoate (n-C16:1) | periplasm | - | WP_013594686.1 | -
PLIPA2E180pp: Phospholipase A2 (phosphatidylethanolamine, n-C18:0) (periplasm) | H2O + Phosphatidylethanolamine (dioctadecanoyl, n-C18:0) -> 1-Acyl-sn-glycero-3-phosphoethanolamine (n-C18:0) + H+ + Octadecanoate (n-C18:0) | periplasm | - | WP_013596722.1 | -
LPLIPAL1E180pp: Lysophospholipase L1 (2-acylglycerophosphoethanolamine, n-C18:0) (periplasm) | 1-Acyl-sn-glycero-3-phosphoethanolamine (n-C18:0) + H2O -> Sn-Glycero-3-phosphoethanolamine + H+ + Octadecanoate (n-C18:0) | periplasm | - | WP_013594686.1 | -
PLIPA2E181pp: Phospholipase A2 (phosphatidylethanolamine, n-C18:1) (periplasm) | H2O + Phosphatidylethanolamine (dioctadec-11-enoyl, n-C18:1) -> 1-Acyl-sn-glycero-3-phosphoethanolamine (n-C18:1) + H+ + Octadecenoate (n-C18:1) | periplasm | - | WP_013596722.1 | -
LPLIPAL1E181pp: Lysophospholipase L1 (2-acylglycerophosphoethanolamine, n-C18:1) (periplasm) | 1-Acyl-sn-glycero-3-phosphoethanolamine (n-C18:1) + H2O -> Sn-Glycero-3-phosphoethanolamine + H+ + Octadecenoate (n-C18:1) | periplasm | - | WP_013594686.1 | -